Paraburkholderia_fungorum_MAG_04_testmultiplegenomes (TheMEMOLab/SalmonMicrobialGenomeAtlas_SMGA): Fatty acid elongation
Organism: Paraburkholderia fungorum
18 reactions and 38 genes.
The model file names no subsystems; reactions are grouped by the subsystem or pathway that their identifiers have in BiGG, VMH, KEGG or MetaCyc, so a group may be only a fragment of its pathway.

1. butanoyl CoA acetyl CoA C butanoyltransferase (R_rxn00874), EC 2.3.1.16, 2.3.1.9
   Acetyl-CoA + Butanoyl-CoA ⇌ Coenzyme A + 3-Oxohexanoyl-CoA  (cytosol)
   Genes: (Paraburkholderia_fungorum_MAG_04__testmultiplegenomes.RAST.CDS.1436 or Paraburkholderia_fungorum_MAG_04__testmultiplegenomes.RAST.CDS.3051 or Paraburkholderia_fungorum_MAG_04__testmultiplegenomes.RAST.CDS.1437 or Paraburkholderia_fungorum_MAG_04__testmultiplegenomes.RAST.CDS.1206 or Paraburkholderia_fungorum_MAG_04__testmultiplegenomes.RAST.CDS.2608 or Paraburkholderia_fungorum_MAG_04__testmultiplegenomes.RAST.CDS.1430 or Paraburkholderia_fungorum_MAG_04__testmultiplegenomes.RAST.CDS.8262 or Paraburkholderia_fungorum_MAG_04__testmultiplegenomes.RAST.CDS.5382 or Paraburkholderia_fungorum_MAG_04__testmultiplegenomes.RAST.CDS.5428 or Paraburkholderia_fungorum_MAG_04__testmultiplegenomes.RAST.CDS.6443 or Paraburkholderia_fungorum_MAG_04__testmultiplegenomes.RAST.CDS.5462) or (Paraburkholderia_fungorum_MAG_04__testmultiplegenomes.RAST.CDS.1436 or Paraburkholderia_fungorum_MAG_04__testmultiplegenomes.RAST.CDS.3051 or Paraburkholderia_fungorum_MAG_04__testmultiplegenomes.RAST.CDS.3185 or Paraburkholderia_fungorum_MAG_04__testmultiplegenomes.RAST.CDS.1437 or Paraburkholderia_fungorum_MAG_04__testmultiplegenomes.RAST.CDS.1232 or Paraburkholderia_fungorum_MAG_04__testmultiplegenomes.RAST.CDS.2608 or Paraburkholderia_fungorum_MAG_04__testmultiplegenomes.RAST.CDS.1206 or Paraburkholderia_fungorum_MAG_04__testmultiplegenomes.RAST.CDS.1430 or Paraburkholderia_fungorum_MAG_04__testmultiplegenomes.RAST.CDS.5462) or Paraburkholderia_fungorum_MAG_04__testmultiplegenomes.RAST.CDS.1146

2. S hydroxyhexanoyl CoA NAD plus oxidoreductase (R_rxn03249), EC 1.1.1.211, 1.1.1.35
   Nicotinamide adenine dinucleotide + (S)-3-Hydroxyhexanoyl-CoA ⇌ H+ + Nicotinamide adenine dinucleotide - reduced + 3-Oxohexanoyl-CoA  (cytosol)
   Genes: (Paraburkholderia_fungorum_MAG_04__testmultiplegenomes.RAST.CDS.7944 or Paraburkholderia_fungorum_MAG_04__testmultiplegenomes.RAST.CDS.1667 or Paraburkholderia_fungorum_MAG_04__testmultiplegenomes.RAST.CDS.2810 or Paraburkholderia_fungorum_MAG_04__testmultiplegenomes.RAST.CDS.6709 or Paraburkholderia_fungorum_MAG_04__testmultiplegenomes.RAST.CDS.2609 or Paraburkholderia_fungorum_MAG_04__testmultiplegenomes.RAST.CDS.992 or Paraburkholderia_fungorum_MAG_04__testmultiplegenomes.RAST.CDS.5461) or Paraburkholderia_fungorum_MAG_04__testmultiplegenomes.RAST.CDS.1147

3. Octanoyl CoA acetyl CoA C acyltransferase (R_rxn02680), EC 2.3.1.16
   Acetyl-CoA + Octanoyl-CoA (n-C8:0CoA) ⇌ Coenzyme A + 3-Oxodecanoyl-CoA  (cytosol)
   Genes: (Paraburkholderia_fungorum_MAG_04__testmultiplegenomes.RAST.CDS.5428 or Paraburkholderia_fungorum_MAG_04__testmultiplegenomes.RAST.CDS.5382 or Paraburkholderia_fungorum_MAG_04__testmultiplegenomes.RAST.CDS.5462 or Paraburkholderia_fungorum_MAG_04__testmultiplegenomes.RAST.CDS.6443 or Paraburkholderia_fungorum_MAG_04__testmultiplegenomes.RAST.CDS.2608 or Paraburkholderia_fungorum_MAG_04__testmultiplegenomes.RAST.CDS.1206 or Paraburkholderia_fungorum_MAG_04__testmultiplegenomes.RAST.CDS.8262 or Paraburkholderia_fungorum_MAG_04__testmultiplegenomes.RAST.CDS.1430 or Paraburkholderia_fungorum_MAG_04__testmultiplegenomes.RAST.CDS.3051 or Paraburkholderia_fungorum_MAG_04__testmultiplegenomes.RAST.CDS.1437 or Paraburkholderia_fungorum_MAG_04__testmultiplegenomes.RAST.CDS.1436) or (Paraburkholderia_fungorum_MAG_04__testmultiplegenomes.RAST.CDS.5462 or Paraburkholderia_fungorum_MAG_04__testmultiplegenomes.RAST.CDS.6443 or Paraburkholderia_fungorum_MAG_04__testmultiplegenomes.RAST.CDS.5428 or Paraburkholderia_fungorum_MAG_04__testmultiplegenomes.RAST.CDS.5382 or Paraburkholderia_fungorum_MAG_04__testmultiplegenomes.RAST.CDS.1430 or Paraburkholderia_fungorum_MAG_04__testmultiplegenomes.RAST.CDS.8262 or Paraburkholderia_fungorum_MAG_04__testmultiplegenomes.RAST.CDS.2608 or Paraburkholderia_fungorum_MAG_04__testmultiplegenomes.RAST.CDS.1206 or Paraburkholderia_fungorum_MAG_04__testmultiplegenomes.RAST.CDS.1437 or Paraburkholderia_fungorum_MAG_04__testmultiplegenomes.RAST.CDS.3051 or Paraburkholderia_fungorum_MAG_04__testmultiplegenomes.RAST.CDS.1436) or Paraburkholderia_fungorum_MAG_04__testmultiplegenomes.RAST.CDS.1146

4. S hydroxydecanoyl CoA NAD plus oxidoreductase (R_rxn03244), EC 1.1.1.211, 1.1.1.35
   Nicotinamide adenine dinucleotide + (S)-3-Hydroxydecanoyl-CoA ⇌ H+ + Nicotinamide adenine dinucleotide - reduced + 3-Oxodecanoyl-CoA  (cytosol)
   Genes: Paraburkholderia_fungorum_MAG_04__testmultiplegenomes.RAST.CDS.1147

5. myristoyl CoA acetylCoA C myristoyltransferase (R_rxn02804), EC 2.3.1.155, 2.3.1.16
   Acetyl-CoA + Tetradecanoyl-CoA (n-C14:0CoA) ⇌ Coenzyme A + 3-Oxohexadecanoyl-CoA  (cytosol)
   Genes: (Paraburkholderia_fungorum_MAG_04__testmultiplegenomes.RAST.CDS.1437 or Paraburkholderia_fungorum_MAG_04__testmultiplegenomes.RAST.CDS.3051 or Paraburkholderia_fungorum_MAG_04__testmultiplegenomes.RAST.CDS.1436 or Paraburkholderia_fungorum_MAG_04__testmultiplegenomes.RAST.CDS.6443 or Paraburkholderia_fungorum_MAG_04__testmultiplegenomes.RAST.CDS.5462 or Paraburkholderia_fungorum_MAG_04__testmultiplegenomes.RAST.CDS.5428 or Paraburkholderia_fungorum_MAG_04__testmultiplegenomes.RAST.CDS.5382 or Paraburkholderia_fungorum_MAG_04__testmultiplegenomes.RAST.CDS.8262 or Paraburkholderia_fungorum_MAG_04__testmultiplegenomes.RAST.CDS.1430 or Paraburkholderia_fungorum_MAG_04__testmultiplegenomes.RAST.CDS.1206 or Paraburkholderia_fungorum_MAG_04__testmultiplegenomes.RAST.CDS.2608) or Paraburkholderia_fungorum_MAG_04__testmultiplegenomes.RAST.CDS.1146

6. S 3 Hydroxyhexadecanoyl CoA NAD plus oxidoreductase (R_rxn03239), EC 1.1.1.211, 1.1.1.35
   Nicotinamide adenine dinucleotide + (S)-3-Hydroxyhexadecanoyl-CoA ⇌ H+ + Nicotinamide adenine dinucleotide - reduced + 3-Oxohexadecanoyl-CoA  (cytosol)
   Genes: Paraburkholderia_fungorum_MAG_04__testmultiplegenomes.RAST.CDS.1147

7. S 3 Hydroxydodecanoyl CoA hydro lyase (R_rxn02911), EC 4.2.1.17, 4.2.1.74
   (S)-3-Hydroxydodecanoyl-CoA ⇌ H2O + Trans-Dodec-2-enoyl-CoA  (cytosol)
   Genes: (Paraburkholderia_fungorum_MAG_04__testmultiplegenomes.RAST.CDS.6420 or Paraburkholderia_fungorum_MAG_04__testmultiplegenomes.RAST.CDS.5492 or Paraburkholderia_fungorum_MAG_04__testmultiplegenomes.RAST.CDS.7915 or Paraburkholderia_fungorum_MAG_04__testmultiplegenomes.RAST.CDS.936 or Paraburkholderia_fungorum_MAG_04__testmultiplegenomes.RAST.CDS.6655 or Paraburkholderia_fungorum_MAG_04__testmultiplegenomes.RAST.CDS.2609 or Paraburkholderia_fungorum_MAG_04__testmultiplegenomes.RAST.CDS.5336 or Paraburkholderia_fungorum_MAG_04__testmultiplegenomes.RAST.CDS.6706 or Paraburkholderia_fungorum_MAG_04__testmultiplegenomes.RAST.CDS.7919 or Paraburkholderia_fungorum_MAG_04__testmultiplegenomes.RAST.CDS.1456 or Paraburkholderia_fungorum_MAG_04__testmultiplegenomes.RAST.CDS.8608 or Paraburkholderia_fungorum_MAG_04__testmultiplegenomes.RAST.CDS.2810 or Paraburkholderia_fungorum_MAG_04__testmultiplegenomes.RAST.CDS.4926 or Paraburkholderia_fungorum_MAG_04__testmultiplegenomes.RAST.CDS.1667 or Paraburkholderia_fungorum_MAG_04__testmultiplegenomes.RAST.CDS.4197 or Paraburkholderia_fungorum_MAG_04__testmultiplegenomes.RAST.CDS.1145 or Paraburkholderia_fungorum_MAG_04__testmultiplegenomes.RAST.CDS.5476 or Paraburkholderia_fungorum_MAG_04__testmultiplegenomes.RAST.CDS.1441) or Paraburkholderia_fungorum_MAG_04__testmultiplegenomes.RAST.CDS.3261

8. S 3 Hydroxyhexadecanoyl CoA hydro lyase (R_rxn03240), EC 4.2.1.17, 4.2.1.74
   (S)-3-Hydroxyhexadecanoyl-CoA ⇌ H2O + Trans-Hexadec-2-enoyl-CoA  (cytosol)
   Genes: (Paraburkholderia_fungorum_MAG_04__testmultiplegenomes.RAST.CDS.6655 or Paraburkholderia_fungorum_MAG_04__testmultiplegenomes.RAST.CDS.2609 or Paraburkholderia_fungorum_MAG_04__testmultiplegenomes.RAST.CDS.5336 or Paraburkholderia_fungorum_MAG_04__testmultiplegenomes.RAST.CDS.6420 or Paraburkholderia_fungorum_MAG_04__testmultiplegenomes.RAST.CDS.5492 or Paraburkholderia_fungorum_MAG_04__testmultiplegenomes.RAST.CDS.936 or Paraburkholderia_fungorum_MAG_04__testmultiplegenomes.RAST.CDS.7915 or Paraburkholderia_fungorum_MAG_04__testmultiplegenomes.RAST.CDS.1145 or Paraburkholderia_fungorum_MAG_04__testmultiplegenomes.RAST.CDS.4197 or Paraburkholderia_fungorum_MAG_04__testmultiplegenomes.RAST.CDS.5476 or Paraburkholderia_fungorum_MAG_04__testmultiplegenomes.RAST.CDS.1441 or Paraburkholderia_fungorum_MAG_04__testmultiplegenomes.RAST.CDS.7919 or Paraburkholderia_fungorum_MAG_04__testmultiplegenomes.RAST.CDS.6706 or Paraburkholderia_fungorum_MAG_04__testmultiplegenomes.RAST.CDS.8608 or Paraburkholderia_fungorum_MAG_04__testmultiplegenomes.RAST.CDS.1456 or Paraburkholderia_fungorum_MAG_04__testmultiplegenomes.RAST.CDS.1667 or Paraburkholderia_fungorum_MAG_04__testmultiplegenomes.RAST.CDS.4926 or Paraburkholderia_fungorum_MAG_04__testmultiplegenomes.RAST.CDS.2810) or Paraburkholderia_fungorum_MAG_04__testmultiplegenomes.RAST.CDS.3261

9. S 3 Hydroxytetradecanoyl CoA hydro lyase (R_rxn03241), EC 4.2.1.17, 4.2.1.74
   (S)-3-Hydroxytetradecanoyl-CoA ⇌ H2O + Trans-Tetradec-2-enoyl-CoA  (cytosol)
   Genes: (Paraburkholderia_fungorum_MAG_04__testmultiplegenomes.RAST.CDS.1456 or Paraburkholderia_fungorum_MAG_04__testmultiplegenomes.RAST.CDS.8608 or Paraburkholderia_fungorum_MAG_04__testmultiplegenomes.RAST.CDS.7919 or Paraburkholderia_fungorum_MAG_04__testmultiplegenomes.RAST.CDS.6706 or Paraburkholderia_fungorum_MAG_04__testmultiplegenomes.RAST.CDS.2810 or Paraburkholderia_fungorum_MAG_04__testmultiplegenomes.RAST.CDS.4926 or Paraburkholderia_fungorum_MAG_04__testmultiplegenomes.RAST.CDS.1667 or Paraburkholderia_fungorum_MAG_04__testmultiplegenomes.RAST.CDS.1441 or Paraburkholderia_fungorum_MAG_04__testmultiplegenomes.RAST.CDS.5476 or Paraburkholderia_fungorum_MAG_04__testmultiplegenomes.RAST.CDS.4197 or Paraburkholderia_fungorum_MAG_04__testmultiplegenomes.RAST.CDS.1145 or Paraburkholderia_fungorum_MAG_04__testmultiplegenomes.RAST.CDS.6420 or Paraburkholderia_fungorum_MAG_04__testmultiplegenomes.RAST.CDS.7915 or Paraburkholderia_fungorum_MAG_04__testmultiplegenomes.RAST.CDS.936 or Paraburkholderia_fungorum_MAG_04__testmultiplegenomes.RAST.CDS.5492 or Paraburkholderia_fungorum_MAG_04__testmultiplegenomes.RAST.CDS.6655 or Paraburkholderia_fungorum_MAG_04__testmultiplegenomes.RAST.CDS.2609 or Paraburkholderia_fungorum_MAG_04__testmultiplegenomes.RAST.CDS.5336) or Paraburkholderia_fungorum_MAG_04__testmultiplegenomes.RAST.CDS.3261

10. S 3 hydroxydodecanoyl CoA NAD plus oxidoreductase (R_rxn03242), EC 1.1.1.211, 1.1.1.35
   Nicotinamide adenine dinucleotide + (S)-3-Hydroxydodecanoyl-CoA ⇌ H+ + Nicotinamide adenine dinucleotide - reduced + 3-Oxododecanoyl-CoA  (cytosol)
   Genes: Paraburkholderia_fungorum_MAG_04__testmultiplegenomes.RAST.CDS.1147

11. Decanoyl CoA acetyl CoA C acyltransferase (R_rxn03243), EC 2.3.1.16
   Acetyl-CoA + Decanoyl-CoA (n-C10:0CoA) ⇌ Coenzyme A + 3-Oxododecanoyl-CoA  (cytosol)
   Genes: (Paraburkholderia_fungorum_MAG_04__testmultiplegenomes.RAST.CDS.3051 or Paraburkholderia_fungorum_MAG_04__testmultiplegenomes.RAST.CDS.1437 or Paraburkholderia_fungorum_MAG_04__testmultiplegenomes.RAST.CDS.1436 or Paraburkholderia_fungorum_MAG_04__testmultiplegenomes.RAST.CDS.5428 or Paraburkholderia_fungorum_MAG_04__testmultiplegenomes.RAST.CDS.5382 or Paraburkholderia_fungorum_MAG_04__testmultiplegenomes.RAST.CDS.5462 or Paraburkholderia_fungorum_MAG_04__testmultiplegenomes.RAST.CDS.6443 or Paraburkholderia_fungorum_MAG_04__testmultiplegenomes.RAST.CDS.2608 or Paraburkholderia_fungorum_MAG_04__testmultiplegenomes.RAST.CDS.1206 or Paraburkholderia_fungorum_MAG_04__testmultiplegenomes.RAST.CDS.1430 or Paraburkholderia_fungorum_MAG_04__testmultiplegenomes.RAST.CDS.8262) or (Paraburkholderia_fungorum_MAG_04__testmultiplegenomes.RAST.CDS.3051 or Paraburkholderia_fungorum_MAG_04__testmultiplegenomes.RAST.CDS.1437 or Paraburkholderia_fungorum_MAG_04__testmultiplegenomes.RAST.CDS.1436 or Paraburkholderia_fungorum_MAG_04__testmultiplegenomes.RAST.CDS.5428 or Paraburkholderia_fungorum_MAG_04__testmultiplegenomes.RAST.CDS.5382 or Paraburkholderia_fungorum_MAG_04__testmultiplegenomes.RAST.CDS.6443 or Paraburkholderia_fungorum_MAG_04__testmultiplegenomes.RAST.CDS.5462 or Paraburkholderia_fungorum_MAG_04__testmultiplegenomes.RAST.CDS.1206 or Paraburkholderia_fungorum_MAG_04__testmultiplegenomes.RAST.CDS.2608 or Paraburkholderia_fungorum_MAG_04__testmultiplegenomes.RAST.CDS.8262 or Paraburkholderia_fungorum_MAG_04__testmultiplegenomes.RAST.CDS.1430) or Paraburkholderia_fungorum_MAG_04__testmultiplegenomes.RAST.CDS.1146

12. S Hydroxydecanoyl CoA hydro lyase (R_rxn03245), EC 4.2.1.17, 4.2.1.74
   (S)-3-Hydroxydecanoyl-CoA ⇌ H2O + Trans-Dec-2-enoyl-CoA  (cytosol)
   Genes: (Paraburkholderia_fungorum_MAG_04__testmultiplegenomes.RAST.CDS.7919 or Paraburkholderia_fungorum_MAG_04__testmultiplegenomes.RAST.CDS.6706 or Paraburkholderia_fungorum_MAG_04__testmultiplegenomes.RAST.CDS.1456 or Paraburkholderia_fungorum_MAG_04__testmultiplegenomes.RAST.CDS.8608 or Paraburkholderia_fungorum_MAG_04__testmultiplegenomes.RAST.CDS.1667 or Paraburkholderia_fungorum_MAG_04__testmultiplegenomes.RAST.CDS.4926 or Paraburkholderia_fungorum_MAG_04__testmultiplegenomes.RAST.CDS.2810 or Paraburkholderia_fungorum_MAG_04__testmultiplegenomes.RAST.CDS.1145 or Paraburkholderia_fungorum_MAG_04__testmultiplegenomes.RAST.CDS.4197 or Paraburkholderia_fungorum_MAG_04__testmultiplegenomes.RAST.CDS.5476 or Paraburkholderia_fungorum_MAG_04__testmultiplegenomes.RAST.CDS.1441 or Paraburkholderia_fungorum_MAG_04__testmultiplegenomes.RAST.CDS.6420 or Paraburkholderia_fungorum_MAG_04__testmultiplegenomes.RAST.CDS.5492 or Paraburkholderia_fungorum_MAG_04__testmultiplegenomes.RAST.CDS.936 or Paraburkholderia_fungorum_MAG_04__testmultiplegenomes.RAST.CDS.7915 or Paraburkholderia_fungorum_MAG_04__testmultiplegenomes.RAST.CDS.6655 or Paraburkholderia_fungorum_MAG_04__testmultiplegenomes.RAST.CDS.2609 or Paraburkholderia_fungorum_MAG_04__testmultiplegenomes.RAST.CDS.5336) or Paraburkholderia_fungorum_MAG_04__testmultiplegenomes.RAST.CDS.3261

13. S hydroxyoctanoyl CoA NAD plus oxidoreductase (R_rxn03246), EC 1.1.1.211, 1.1.1.35
   Nicotinamide adenine dinucleotide + (S)-3-Hydroxyoctanoyl-CoA ⇌ H+ + Nicotinamide adenine dinucleotide - reduced + 3-Oxooctanoyl-CoA  (cytosol)
   Genes: Paraburkholderia_fungorum_MAG_04__testmultiplegenomes.RAST.CDS.1147

14. Hexanoyl CoA acetyl CoA C acyltransferase (R_rxn03248), EC 2.3.1.16
   Acetyl-CoA + Hexanoyl-CoA (n-C6:0CoA) ⇌ Coenzyme A + 3-Oxooctanoyl-CoA  (cytosol)
   Genes: (Paraburkholderia_fungorum_MAG_04__testmultiplegenomes.RAST.CDS.1436 or Paraburkholderia_fungorum_MAG_04__testmultiplegenomes.RAST.CDS.3051 or Paraburkholderia_fungorum_MAG_04__testmultiplegenomes.RAST.CDS.1437 or Paraburkholderia_fungorum_MAG_04__testmultiplegenomes.RAST.CDS.2608 or Paraburkholderia_fungorum_MAG_04__testmultiplegenomes.RAST.CDS.1206 or Paraburkholderia_fungorum_MAG_04__testmultiplegenomes.RAST.CDS.1430 or Paraburkholderia_fungorum_MAG_04__testmultiplegenomes.RAST.CDS.8262 or Paraburkholderia_fungorum_MAG_04__testmultiplegenomes.RAST.CDS.5428 or Paraburkholderia_fungorum_MAG_04__testmultiplegenomes.RAST.CDS.5382 or Paraburkholderia_fungorum_MAG_04__testmultiplegenomes.RAST.CDS.5462 or Paraburkholderia_fungorum_MAG_04__testmultiplegenomes.RAST.CDS.6443) or Paraburkholderia_fungorum_MAG_04__testmultiplegenomes.RAST.CDS.1146

15. S Hydroxyoctanoyl CoA hydro lyase (R_rxn03247), EC 4.2.1.17, 4.2.1.74
   (S)-3-Hydroxyoctanoyl-CoA ⇌ H2O + Trans-Oct-2-enoyl-CoA  (cytosol)
   Genes: (Paraburkholderia_fungorum_MAG_04__testmultiplegenomes.RAST.CDS.5336 or Paraburkholderia_fungorum_MAG_04__testmultiplegenomes.RAST.CDS.2609 or Paraburkholderia_fungorum_MAG_04__testmultiplegenomes.RAST.CDS.6655 or Paraburkholderia_fungorum_MAG_04__testmultiplegenomes.RAST.CDS.5492 or Paraburkholderia_fungorum_MAG_04__testmultiplegenomes.RAST.CDS.936 or Paraburkholderia_fungorum_MAG_04__testmultiplegenomes.RAST.CDS.7915 or Paraburkholderia_fungorum_MAG_04__testmultiplegenomes.RAST.CDS.6420 or Paraburkholderia_fungorum_MAG_04__testmultiplegenomes.RAST.CDS.1145 or Paraburkholderia_fungorum_MAG_04__testmultiplegenomes.RAST.CDS.4197 or Paraburkholderia_fungorum_MAG_04__testmultiplegenomes.RAST.CDS.5476 or Paraburkholderia_fungorum_MAG_04__testmultiplegenomes.RAST.CDS.1441 or Paraburkholderia_fungorum_MAG_04__testmultiplegenomes.RAST.CDS.1667 or Paraburkholderia_fungorum_MAG_04__testmultiplegenomes.RAST.CDS.4926 or Paraburkholderia_fungorum_MAG_04__testmultiplegenomes.RAST.CDS.2810 or Paraburkholderia_fungorum_MAG_04__testmultiplegenomes.RAST.CDS.6706 or Paraburkholderia_fungorum_MAG_04__testmultiplegenomes.RAST.CDS.7919 or Paraburkholderia_fungorum_MAG_04__testmultiplegenomes.RAST.CDS.8608 or Paraburkholderia_fungorum_MAG_04__testmultiplegenomes.RAST.CDS.1456) or Paraburkholderia_fungorum_MAG_04__testmultiplegenomes.RAST.CDS.3261

16. S Hydroxyhexanoyl CoA hydro lyase (R_rxn03250), EC 4.2.1.-, 4.2.1.17, 4.2.1.74
   (S)-3-Hydroxyhexanoyl-CoA ⇌ H2O + Trans-Hex-2-enoyl-CoA  (cytosol)
   Genes: Paraburkholderia_fungorum_MAG_04__testmultiplegenomes.RAST.CDS.3261 or (Paraburkholderia_fungorum_MAG_04__testmultiplegenomes.RAST.CDS.5336 or Paraburkholderia_fungorum_MAG_04__testmultiplegenomes.RAST.CDS.2609 or Paraburkholderia_fungorum_MAG_04__testmultiplegenomes.RAST.CDS.6655 or Paraburkholderia_fungorum_MAG_04__testmultiplegenomes.RAST.CDS.7915 or Paraburkholderia_fungorum_MAG_04__testmultiplegenomes.RAST.CDS.936 or Paraburkholderia_fungorum_MAG_04__testmultiplegenomes.RAST.CDS.5492 or Paraburkholderia_fungorum_MAG_04__testmultiplegenomes.RAST.CDS.6420 or Paraburkholderia_fungorum_MAG_04__testmultiplegenomes.RAST.CDS.1441 or Paraburkholderia_fungorum_MAG_04__testmultiplegenomes.RAST.CDS.5476 or Paraburkholderia_fungorum_MAG_04__testmultiplegenomes.RAST.CDS.4197 or Paraburkholderia_fungorum_MAG_04__testmultiplegenomes.RAST.CDS.1145 or Paraburkholderia_fungorum_MAG_04__testmultiplegenomes.RAST.CDS.4926 or Paraburkholderia_fungorum_MAG_04__testmultiplegenomes.RAST.CDS.2810 or Paraburkholderia_fungorum_MAG_04__testmultiplegenomes.RAST.CDS.1667 or Paraburkholderia_fungorum_MAG_04__testmultiplegenomes.RAST.CDS.8608 or Paraburkholderia_fungorum_MAG_04__testmultiplegenomes.RAST.CDS.1456 or Paraburkholderia_fungorum_MAG_04__testmultiplegenomes.RAST.CDS.7919 or Paraburkholderia_fungorum_MAG_04__testmultiplegenomes.RAST.CDS.6706)

17. Lauroyl CoA acetyl CoA C acyltransferase (R_rxn06510), EC 2.3.1.16
   Acetyl-CoA + Dodecanoyl-CoA (n-C12:0CoA) ⇌ Coenzyme A + 3-Oxotetradecanoyl-CoA  (cytosol)
   Genes: (Paraburkholderia_fungorum_MAG_04__testmultiplegenomes.RAST.CDS.1430 or Paraburkholderia_fungorum_MAG_04__testmultiplegenomes.RAST.CDS.8262 or Paraburkholderia_fungorum_MAG_04__testmultiplegenomes.RAST.CDS.2608 or Paraburkholderia_fungorum_MAG_04__testmultiplegenomes.RAST.CDS.1206 or Paraburkholderia_fungorum_MAG_04__testmultiplegenomes.RAST.CDS.5462 or Paraburkholderia_fungorum_MAG_04__testmultiplegenomes.RAST.CDS.6443 or Paraburkholderia_fungorum_MAG_04__testmultiplegenomes.RAST.CDS.5428 or Paraburkholderia_fungorum_MAG_04__testmultiplegenomes.RAST.CDS.5382 or Paraburkholderia_fungorum_MAG_04__testmultiplegenomes.RAST.CDS.1436 or Paraburkholderia_fungorum_MAG_04__testmultiplegenomes.RAST.CDS.1437 or Paraburkholderia_fungorum_MAG_04__testmultiplegenomes.RAST.CDS.3051) or (Paraburkholderia_fungorum_MAG_04__testmultiplegenomes.RAST.CDS.1436 or Paraburkholderia_fungorum_MAG_04__testmultiplegenomes.RAST.CDS.3051 or Paraburkholderia_fungorum_MAG_04__testmultiplegenomes.RAST.CDS.1437 or Paraburkholderia_fungorum_MAG_04__testmultiplegenomes.RAST.CDS.2608 or Paraburkholderia_fungorum_MAG_04__testmultiplegenomes.RAST.CDS.1206 or Paraburkholderia_fungorum_MAG_04__testmultiplegenomes.RAST.CDS.1430 or Paraburkholderia_fungorum_MAG_04__testmultiplegenomes.RAST.CDS.8262 or Paraburkholderia_fungorum_MAG_04__testmultiplegenomes.RAST.CDS.5428 or Paraburkholderia_fungorum_MAG_04__testmultiplegenomes.RAST.CDS.5382 or Paraburkholderia_fungorum_MAG_04__testmultiplegenomes.RAST.CDS.5462 or Paraburkholderia_fungorum_MAG_04__testmultiplegenomes.RAST.CDS.6443)

18. S 3 Hydroxytetradecanoyl CoA NAD plus oxidoreductase (R_rxn06777), EC 1.1.1.211, 1.1.1.35
   Nicotinamide adenine dinucleotide + (S)-3-Hydroxytetradecanoyl-CoA ⇌ H+ + Nicotinamide adenine dinucleotide - reduced + 3-Oxotetradecanoyl-CoA  (cytosol)
   Genes: Paraburkholderia_fungorum_MAG_04__testmultiplegenomes.RAST.CDS.1147